# Cell cycle organisation > mitosis and meiosis > meiotic recombination > DNA strand exchange > RPA presynaptic filament assembly factor complex

Organism: Lolium perenne
Source: MapMan bin assignment (PLAZA 5.0)

Cell cycle organisation > mitosis and meiosis > meiotic recombination > DNA strand exchange > RPA presynaptic filament assembly factor complex > component RPA1 (8):
- V3.Lp_chr1_0G2358
- V3.Lp_chr1_0G3180
- V3.Lp_chr1_0G3606
- V3.Lp_chr1_0G6266
- V3.Lp_chr1_0G910
- V3.Lp_chr1_0G914
- V3.Lp_chr4_0G29774
- V3.Lp_chr6_0G17452

Cell cycle organisation > mitosis and meiosis > meiotic recombination > DNA strand exchange > RPA presynaptic filament assembly factor complex > component RPA2 (7):
- V3.Lp_chr2_0G3010
- V3.Lp_chr2_0G7296
- V3.Lp_chr5_0G18386
- V3.Lp_chr6_0G11230
- V3.Lp_chr6_0G12178
- V3.Lp_chr6_0G12186
- V3.Lp_chr7_0.1G10900

Cell cycle organisation > mitosis and meiosis > meiotic recombination > DNA strand exchange > RPA presynaptic filament assembly factor complex > component RPA3 (1):
V3.Lp_chr3_0G10170

Identifier: 13.3.5.4.4
Parent bin: Cell cycle organisation > mitosis and meiosis > meiotic recombination > DNA strand exchange
Child terms with annotated genes: Cell cycle organisation > mitosis and meiosis > meiotic recombination > DNA strand exchange > RPA presynaptic filament assembly factor complex > component RPA1 (8); Cell cycle organisation > mitosis and meiosis > meiotic recombination > DNA strand exchange > RPA presynaptic filament assembly factor complex > component RPA2 (7); Cell cycle organisation > mitosis and meiosis > meiotic recombination > DNA strand exchange > RPA presynaptic filament assembly factor complex > component RPA3 (1)
